Organism: Panicum hallii
Source: MapMan bin assignment (PLAZA 5.0)

Glutamate O-carboxy-methyltransferase (1):
Pahal.6G036700

Type-I arginine N-methyltransferase (1):
Pahal.4G331000

Type-II arginine N-methyltransferase (2):
Pahal.5G498500, Pahal.4G356300

O-carboxy-methyltransferase (1):
Pahal.7G279900

MapMan bin: Protein modification > methylation
Identifier: 18.10
Parent bin: Protein modification
Child terms with annotated genes: Protein modification > methylation > glutamate O-carboxy-methyltransferase (1); Protein modification > methylation > type-I arginine N-methyltransferase (PRMT10) (1); Protein modification > methylation > type-II arginine N-methyltransferase (PRMT7) (2); Protein modification > methylation > protein-S-isoprenylcysteine O-carboxy-methyltransferase (1)
